L-cysteine biosynthesis in Marisediminitalea alba

Class: Amino-acid biosynthesis. Proteins placed by automatic annotation (unreviewed entries).

Sub-pathway: L-cysteine from L-serine
Step 1 of 2: serine O-acetyltransferase (EC 2.3.1.30). Genes: C6Y40_24455 (A0A2S9V3I3)
  L-serine + acetyl-CoA = O-acetyl-L-serine + CoA [RHEA:24560]
Step 2 of 2: cysteine synthase (EC 2.5.1.47). Genes: cysK (C6Y40_02605, A0A2S9VF85), C6Y40_00350 (A0A2S9VH25)
  O-acetyl-L-serine + hydrogen sulfide = L-cysteine + acetate [RHEA:14829]
